A KEGG organism pathway
Organism: Escherichia sp. E4742 (Prokaryotes > Bacteria > Enterobacteria > Escherichia)
The steps and any description are KEGG's general ones. This genome's genes are matched to them by orthology.

## Reactions
  trans-3-Chloro-2-propene-1-ol => trans-3-Chloroallyl aldehyde. trans-3-Chloro-2-propene-1-ol + NAD+ <=> trans-3-Chloroallyl aldehyde + NADH + H+ (R05233, EC 1.1.1.1). Catalysed by S-(hydroxymethyl)glutathione dehydrogenase / alcohol dehydrogenase: FEM44_16355; acetaldehyde dehydrogenase / alcohol dehydrogenase: adhE (FEM44_21250); alcohol dehydrogenase, propanol-preferring: adhP (FEM44_22485); alcohol dehydrogenase: yiaY (FEM44_11135).
  cis-3-Chloro-2-propene-1-ol => cis-3-Chloroallyl aldehyde. cis-3-Chloro-2-propene-1-ol + NAD+ <=> cis-3-Chloroallyl aldehyde + NADH + H+ (R05234, EC 1.1.1.1). Catalysed by S-(hydroxymethyl)glutathione dehydrogenase / alcohol dehydrogenase: FEM44_16355; acetaldehyde dehydrogenase / alcohol dehydrogenase: adhE; alcohol dehydrogenase, propanol-preferring: adhP; alcohol dehydrogenase: yiaY.

The pathway described above: Chloroalkane and chloroalkene degradation - Escherichia sp. E4742
KEGG pathway esz00625
Class: Metabolism > Xenobiotics biodegradation and metabolism
